UMP biosynthesis via salvage pathway in Sodaliphilus pleomorphus

Class: Pyrimidine metabolism. Proteins placed by automatic annotation (unreviewed entries).

Sub-pathway: UMP from uridine
Step 1 of 1: uridine/cytidine kinase (EC 2.7.1.48). Genes: udk (FYJ29_01380, A0A6L5XB41)
  cytidine + ATP = CMP + ADP + H(+) [RHEA:24674]
  uridine + ATP = UMP + ADP + H(+) [RHEA:16825]
